Protoporphyrin-IX biosynthesis in Salinihabitans flavidus

Class: Porphyrin-containing compound metabolism. Proteins placed by automatic annotation (unreviewed entries).

Sub-pathway: 5-aminolevulinate from glycine
Step 1 of 1: 5-aminolevulinate synthase (EC 2.3.1.37). Genes: SAMN04490248_109114 (A0A1H8RSN8)
  succinyl-CoA + glycine + H(+) = 5-aminolevulinate + CO2 + CoA [RHEA:12921]

Sub-pathway: coproporphyrinogen-III from 5-aminolevulinate
Step 1 of 4: porphobilinogen synthase (EC 4.2.1.24). Genes: SAMN04490248_103198 (A0A1H8NII3)
  2 5-aminolevulinate = porphobilinogen + 2 H2O + H(+) [RHEA:24064]
Step 2 of 4: hydroxymethylbilane synthase (EC 2.5.1.61). Genes: hemC (SAMN04490248_10230, A0A1H8MD01)
  4 porphobilinogen + H2O = hydroxymethylbilane + 4 NH4(+) [RHEA:13185]
Step 4 of 4: uroporphyrinogen decarboxylase (EC 4.1.1.37). Genes: hemE (SAMN04490248_10229, A0A1H8MCT1)
  uroporphyrinogen III + 4 H(+) = coproporphyrinogen III + 4 CO2 [RHEA:19865]

Sub-pathway: protoporphyrinogen-IX from coproporphyrinogen-III (AdoMet route)
Step 1 of 1: coproporphyrinogen dehydrogenase (EC 1.3.98.3). Genes: SAMN04490248_12530 (A0A1H8V5H3)
  coproporphyrinogen III + 2 S-adenosyl-L-methionine = protoporphyrinogen IX + 2 5'-deoxyadenosine + 2 L-methionine + 2 CO2 [RHEA:15425]

Sub-pathway: protoporphyrin-IX from protoporphyrinogen-IX
Step 1 of 1. Genes: SAMN04490248_101357 (A0A1H8LYY7)
  protoporphyrinogen IX + 3 A = protoporphyrin IX + 3 AH2 [RHEA:62000]

Not placed at a step:
Other members. Genes: SAMN04490248_11196 (A0A1H8SBY1)
